Organism: Arabidopsis thaliana
Source: MapMan bin assignment (MapMan store resource 532)

Genes assigned to this bin (4):
- ALY4 (ALWAYS EARLY 4)
- AT1G66260 (RNA-binding (RRM/RBD/RNP motifs) family protein)
- AT5G02530 (RNA-binding (RRM/RBD/RNP motifs) family protein)
- AT5G59950 (RNA-binding (RRM/RBD/RNP motifs) family protein)

MapMan bin: RNA processing > RNA export > TREX/THO ribonucleoparticle (RNP) trafficking complex > mRNA export adaptor activities > mRNA-binding adaptor (ALY/Tho4)
Identifier: 16.3.2.2.1
Parent bin: RNA processing > RNA export > TREX/THO ribonucleoparticle (RNP) trafficking complex > mRNA export adaptor activities
